Sesquiterpenoid and triterpenoid biosynthesis - Actinidia eriantha (wild kiwifruit)
KEGG pathway aew00909
Organism: Actinidia eriantha (wild kiwifruit) (Eukaryotes > Plants > Eudicots > Actinidiaceae)
The steps and any description are KEGG's general ones. This genome's genes are matched to them by orthology.
Class: Metabolism > Metabolism of terpenoids and polyketides

[Reactions]
- trans,trans-Farnesyl diphosphate => Presqualene diphosphate. 2 trans,trans-Farnesyl diphosphate <=> Diphosphate + Presqualene diphosphate (R00702, EC 2.5.1.21). Catalysed by farnesyl-diphosphate farnesyltransferase: 130779898, 130781354, 130785941.
- Presqualene diphosphate => Squalene. Presqualene diphosphate + NADPH + H+ <=> Diphosphate + Squalene + NADP+ (R02872, EC 2.5.1.21). Catalysed by farnesyl-diphosphate farnesyltransferase: 130779898, 130781354, 130785941.
- Squalene => (S)-2,3-Epoxysqualene. Squalene + Oxygen + [Reduced NADPH---hemoprotein reductase] <=> (S)-2,3-Epoxysqualene + [Oxidized NADPH---hemoprotein reductase] + H2O (R02874, EC 1.14.14.17). Catalysed by squalene monooxygenase: 130758874, 130769010, 130776567, 130780568.
- (S)-2,3-Epoxysqualene <=> Lupeol (R06466, EC 5.4.99.41). Catalysed by lupeol synthase: 130784273.
- (S)-2,3-Epoxysqualene <=> beta-Amyrin (R06469, EC 5.4.99.39). Catalysed by beta-amyrin synthase: 130757670, 130757740.
- trans,trans-Farnesyl diphosphate => (-)-Germacrene D. trans,trans-Farnesyl diphosphate <=> (-)-Germacrene D + Diphosphate (R07648, EC 4.2.3.75). Catalysed by (-)-germacrene D synthase: 130750997, 130751352, 130751698, 130789465, 130790210, 130792838.
- trans,trans-Farnesyl diphosphate => Nerolidol. trans,trans-Farnesyl diphosphate + H2O <=> Nerolidol + Diphosphate (R08374, EC 4.2.3.48). Catalysed by (3S,6E)-nerolidol synthase: 130752572, 130752583, 130752665, 130753769, 130760142, 130760255, 130774408, 130774410.
- (2E,6E)-Farnesol => 2-trans,6-trans-Farnesal. (2E,6E)-Farnesol + NAD+ <=> 2-trans,6-trans-Farnesal + NADH + H+ (R10412, EC 1.1.1.354). Catalysed by NAD+-dependent farnesol dehydrogenase: FLDH (130758972).
